Organism: Avrilella dinanensis. Proteins placed by automatic annotation (unreviewed entries).

Sub-pathway: AMP from IMP
Step 1 of 2: adenylosuccinate synthase (EC 6.3.4.4). Genes: purA (CDL10_04090, A0A2M9R4K1)
  IMP + L-aspartate + GTP = N(6)-(1,2-dicarboxyethyl)-AMP + GDP + phosphate + 2 H(+) [RHEA:15753]
Step 2 of 2: adenylosuccinate lyase (EC 4.3.2.2). Genes: CDL10_06385 (A0A2M9R5S3)
  N(6)-(1,2-dicarboxyethyl)-AMP = fumarate + AMP [RHEA:16853]
  (2S)-2-[5-amino-1-(5-phospho-beta-D-ribosyl)imidazole-4-carboxamido]succinate = 5-amino-1-(5-phospho-beta-D-ribosyl)imidazole-4-carboxamide + fumarate [RHEA:23920]

Pathway: AMP biosynthesis via de novo pathway (purine metabolism) in Avrilella dinanensis.
